Pyruvate fermentation in Proteus myxofaciens ATCC 19692

Class: Fermentation. Proteins placed by automatic annotation (unreviewed entries).

Sub-pathway: formate from pyruvate
Step 1 of 1: formate C-acetyltransferase (EC 2.3.1.54). Genes: M983_2790 (A0A198FGS5)
  formate + acetyl-CoA = pyruvate + CoA [RHEA:11844]
